Selenocompound metabolism - Streptomyces stoeckheimensis
KEGG pathway ssto00450
Organism: Streptomyces stoeckheimensis (Prokaryotes > Bacteria > Actinomycetota > Streptomyces)
The steps and any description are KEGG's general ones. This genome's genes are matched to them by orthology.
Only part of this genome's gene assignments is listed here.
Class: Metabolism > Metabolism of other amino acids

[Reactions]
Selenate => Adenylyl selenate. ATP + Selenate <=> Diphosphate + Adenylyl selenate (R04929, EC 2.7.7.4). Catalysed by sulfate adenylyltransferase subunit 2: cysD (ACE1OC_00380), cysD (ACE1OC_09725).
Selenohomocysteine => L-Selenomethionine. Selenohomocysteine + 5-Methyltetrahydropteroyltri-L-glutamate <=> L-Selenomethionine + Tetrahydropteroyltri-L-glutamate (R09365, EC 2.1.1.13, 2.1.1.14). Catalysed by 5-methyltetrahydrofolate--homocysteine methyltransferase: metH (ACE1OC_32045), metH (ACE1OC_34835), metH (ACE1OC_42460); 5-methyltetrahydropteroyltriglutamate--homocysteine methyltransferase: metE (ACE1OC_34555).
